Organism: Cucumis sativus L.
Source: MapMan bin assignment (PLAZA 5.0)

Genes assigned to this bin (1):
- CsaV3_4G033100

MapMan bin: DNA damage response > base excision repair (BER) > DNA phosphatase (ZDP)
Identifier: 14.5.6
Parent bin: DNA damage response > base excision repair (BER)
